L-cysteine biosynthesis in Hucho hucho

Class: Amino-acid biosynthesis. Proteins placed by automatic annotation (unreviewed entries).

Sub-pathway: L-cysteine from L-homocysteine and L-serine
Step 1 of 2: cystathionine beta-synthase (EC 4.2.1.22). Genes: ENSHHUG00000005163.1 (A0A4W5JUF9), CBS (A0A4W5R2G6), ENSHHUG00000052440.1 (A0A4W5RLL3)
  L-homocysteine + L-serine = L,L-cystathionine + H2O [RHEA:10112]
Step 2 of 2: cystathionine gamma-lyase (EC 4.4.1.1); homocysteine desulfhydrase (EC 4.4.1.2). Genes: ENSHHUG00000012794.1 (A0A4W5KT62), ENSHHUG00000028121.1 (A0A4W5N9B9)
  L,L-cystathionine + H2O = 2-oxobutanoate + L-cysteine + NH4(+) [RHEA:14005]
  L-homocysteine + H2O = 2-oxobutanoate + hydrogen sulfide + NH4(+) + H(+) [RHEA:14501]
  L-homoserine = 2-oxobutanoate + NH4(+) [RHEA:24923]
  L-cysteine + H2O = hydrogen sulfide + pyruvate + NH4(+) + H(+) [RHEA:24931]
  L-selenocystathionine + H2O = L-selenocysteine + 2-oxobutanoate + NH4(+) [RHEA:31151]
Step 2 of 2: cystathionine gamma-lyase (EC 4.4.1.1); homocysteine desulfhydrase (EC 4.4.1.2). Genes: ENSHHUG00000028121.1 (A0A4W5N8L2)
  L,L-cystathionine + H2O = 2-oxobutanoate + L-cysteine + NH4(+) [RHEA:14005]
  L-homocysteine + H2O = 2-oxobutanoate + hydrogen sulfide + NH4(+) + H(+) [RHEA:14501]
  L-cysteine + H2O = hydrogen sulfide + pyruvate + NH4(+) + H(+) [RHEA:24931]
  L-homoserine = 2-oxobutanoate + NH4(+) [RHEA:24923]
  L-selenocystathionine + H2O = L-selenocysteine + 2-oxobutanoate + NH4(+) [RHEA:31151]
Step 2 of 2: cystathionine gamma-lyase (EC 4.4.1.1); homocysteine desulfhydrase (EC 4.4.1.2). Genes: ENSHHUG00000028121.1 (A0A4W5N6E7)
  L,L-cystathionine + H2O = 2-oxobutanoate + L-cysteine + NH4(+) [RHEA:14005]
  L-homoserine = 2-oxobutanoate + NH4(+) [RHEA:24923]
  L-homocysteine + H2O = 2-oxobutanoate + hydrogen sulfide + NH4(+) + H(+) [RHEA:14501]
  L-cysteine + H2O = hydrogen sulfide + pyruvate + NH4(+) + H(+) [RHEA:24931]
  L-selenocystathionine + H2O = L-selenocysteine + 2-oxobutanoate + NH4(+) [RHEA:31151]
Step 2 of 2: cystathionine gamma-lyase (EC 4.4.1.1); homocysteine desulfhydrase (EC 4.4.1.2). Genes: ENSHHUG00000028121.1 (A0A4W5N3X7), ENSHHUG00000048618.1 (A0A4W5RC10)
  L,L-cystathionine + H2O = 2-oxobutanoate + L-cysteine + NH4(+) [RHEA:14005]
  L-cysteine + H2O = hydrogen sulfide + pyruvate + NH4(+) + H(+) [RHEA:24931]
  L-homoserine = 2-oxobutanoate + NH4(+) [RHEA:24923]
  L-homocysteine + H2O = 2-oxobutanoate + hydrogen sulfide + NH4(+) + H(+) [RHEA:14501]
  L-selenocystathionine + H2O = L-selenocysteine + 2-oxobutanoate + NH4(+) [RHEA:31151]

Not placed at a step:
Member: plant cystathionine gamma-synthase (EC 2.5.1.160); cystathionine gamma-synthase (EC 2.5.1.48). Genes: ENSHHUG00000019311.1 (A0A4W5LVK9)
  O-phospho-L-homoserine + L-cysteine = L,L-cystathionine + phosphate [RHEA:80891]
  O-succinyl-L-homoserine + L-cysteine = L,L-cystathionine + succinate + H(+) [RHEA:20397]
